CTP biosynthesis via salvage pathway in Strix nigrolineata

Class: Pyrimidine metabolism. Proteins placed by automatic annotation (unreviewed entries).

Sub-pathway: CTP from cytidine
Step 1 of 3: uridine/cytidine kinase (EC 2.7.1.48). Genes: Uck2 (CICNIG_R10553, A0A7K8VIN3), Uckl1_0 (CICNIG_R02323, A0A7K8VIZ9)
  cytidine + ATP = CMP + ADP + H(+) [RHEA:24674]
  uridine + ATP = UMP + ADP + H(+) [RHEA:16825]
